Organism: Thalassolituus oleivorans MIL-1, genome GCF_000355675.1 (Gammaproteobacteria); 8 of 8 orthologous groups of one pathway present.

- PlsB, Glycerol-3-phosphate O-acyltransferase (COG2937; EC 2.3.1.15): TOL_RS04530 (WP_015486112.1, 817 aa), TOL_RS05040 (WP_051052376.1, 317 aa)
- PlsC, 1-acyl-sn-glycerol-3-phosphate acyltransferase (COG0204; EC 2.3.1.51): TOL_RS00085 (WP_015485211.1, 269 aa), TOL_RS05090 (WP_015486225.1, 295 aa), TOL_RS09475 (WP_015487096.1, 639 aa), TOL_RS17170 (WP_015488640.1, 267 aa)
- CdsA, CDP-diglyceride synthetase (COG0575; EC 2.7.7.41): TOL_RS11780 (WP_025265097.1, 281 aa)
- Cls, Phosphatidylserine/phosphatidylglycerophosphate/cardiolipin synthase (COG1502; EC 2.7.8.8): TOL_RS06215 (WP_015486450.1, 241 aa), TOL_RS09800 (WP_015487162.1, 465 aa)
- Psd, Phosphatidylserine decarboxylase (COG0688; EC 4.1.1.65): TOL_RS00540 (WP_015485305.1, 479 aa), TOL_RS14665 (WP_015488144.1, 285 aa)
- PgsA, Phosphatidylglycerophosphate synthase (COG0558; EC 2.7.8.5): TOL_RS08550 (WP_015486921.1, 182 aa)
- PgpA, Phosphatidylglycerophosphatase A (COG1267; EC 3.1.3.27): TOL_RS15490 (WP_015488315.1, 161 aa)
- PgpB, Membrane-associated phospholipid phosphatase (COG0671; EC 3.1.3.27): TOL_RS07125 (WP_015486635.1, 260 aa), TOL_RS14150 (WP_015488041.1, 193 aa)

Pathway or system: Phospholipid biosynthesis.
